EMBL GEMs Proteiniphilum saccharofermentans: Methylglyoxal Metabolism
Organism: Proteiniphilum saccharofermentans
4 reactions and 8 genes.
The model file names no subsystems; reactions are grouped by the subsystem or pathway that their identifiers have in BiGG, VMH, KEGG or MetaCyc, so a group may be only a fragment of its pathway.

- Dihydroxyacetone phosphate => Methylglyoxal + Phosphate in the cytosol. Methylglyoxal synthase (EC 4.2.3.3), encoded by WP_076930364.1 or WP_076932112.1 (can also be spontaneous).
- H+ + Methylglyoxal + NADPH => Acetol + NADP+ in the cytosol. Aldose reductase (methylglyoxal) (EC 1.1.1.-), encoded by WP_076928492.1 or WP_076928593.1 or WP_076929836.1.
- Reduced glutathione + Methylglyoxal => (R)-S-Lactoylglutathione in the cytosol. Lactoylglutathione lyase (EC 4.4.1.5), encoded by WP_076931898.1.
- H2O + (R)-S-Lactoylglutathione => Reduced glutathione + H+ + D-Lactate in the cytosol. Hydroxyacylglutathione hydrolase (EC 3.1.2.6), encoded by WP_076932157.1 or WP_083710904.1.

Genes: WP_076928492.1, WP_076928593.1, WP_076929836.1, WP_076932157.1, WP_083710904.1, WP_076931898.1, WP_076930364.1, WP_076932112.1